RNA processing > RNA 5'-end capping > mRNA capping enzyme
Oropetium thomaeum, MapMan bin assignment (PLAZA 5.0)

Identifier: 16.1.1
Parent bin: RNA processing > RNA 5'-end capping

Genes assigned to this bin (1):
- Ot_Chr1_gn30506
